Traes_2BL_9CD6E043A targets (part 11 of 14)
Triticum aestivum, PlantRegMap

Genes with the motif in their promoter, continued:
Traes_2AL_AA4A2A57D, Traes_4BL_FB935AD6C, Traes_5DL_8AEA0FB35, Traes_5BL_D204BD010, Traes_4DL_F43569B45, Traes_5DS_B58E43114, Traes_4DL_1797B7457, Traes_6AL_17947392A, TRAES3BF082900030CFD_g, Traes_2BS_E953471B8, Traes_2BL_EA1079E40, Traes_6BS_AEB9C88B3, Traes_2AL_993ED6D631, TRAES3BF117200040CFD_g, Traes_5DL_F9CAE8155, Traes_2BS_F25018815, Traes_5DS_EA0298870, TRAES3BF182400020CFD_g, Traes_2DS_698DAD811, Traes_2BS_B222598CE, Traes_4BS_BDBF7FABE, Traes_5DL_045B970AE, TRAES3BF035000180CFD_g, Traes_2DS_B44C1979E, Traes_5BL_4497A137C,
Traes_2BS_65FBE658B, Traes_5AL_18EAB0038, Traes_1AL_E7144546E, Traes_5DL_3468793AD, TRAES3BF092100070CFD_g, Traes_4BL_3396C9986, Traes_7DL_7D9ECCAE5, Traes_1AS_63248B421, TRAES3BF123200020CFD_g, Traes_6DL_743B2910D, Traes_4AL_2F7E6536A, Traes_6AL_E3872D907, Traes_7DL_2C32ED5A3, Traes_1AL_6D5AE9F53, Traes_1AS_B3D590259, Traes_2BL_7A2863166, Traes_7AS_735085EFB, Traes_4AS_776375B2E, Traes_2DL_06DC6B1D3, Traes_5BL_BB0F54487, TRAES3BF022700010CFD_g, TRAES3BF057900070CFD_g, Traes_1AS_20FF2F4501, Traes_7DL_4402C8861, Traes_2DL_7FF62517F,
Traes_3B_BED905C12, Traes_4AL_2C1777AE2, Traes_6DL_EF6D5D4FA, Traes_7BS_DFF8DE5F9, TRAES3BF077200040CFD_g, Traes_3B_D5917ADF6, Traes_4DS_D2860A215, Traes_6DL_D12A6B069, Traes_6DS_A535D19F7, Traes_6DL_557D70172, Traes_5BL_E99B4DCCB, TRAES3BF136600020CFD_g, Traes_4BS_9E3DC85E4, EPlTAEG00000006286, EPlTAEG00000006784, Traes_2DL_1F0CDB1CE, Traes_2BL_A61DD929F, Traes_4DS_B329DED6D, Traes_1BL_B4C3711E5, TRAES3BF082100110CFD_g, EPlTAEG00000004844, Traes_3AS_48B8532F4, Traes_7BL_D9CC3C197, Traes_1BL_AD11A927F, Traes_2DS_6679F5095,
TRAES3BF082600040CFD_g, Traes_5BL_AF29F56C1, TRAES3BF057900110CFD_g, Traes_4AL_F64685B47, Traes_4DL_FD862E0CA, Traes_2DL_6631C9584, Traes_2AL_DB59393CD, Traes_6DL_8DC26E935, Traes_2AL_D2EF0DF59, Traes_4BL_1BE7F5B91, Traes_4BL_701AFFB1C, Traes_4AS_D5F8B2031, Traes_1AL_629CB7F80, Traes_3DS_35CFD7CDA, Traes_6BL_28CC2BD8E, Traes_6AS_E57CB0DB91, Traes_4AS_CDDB1CE8E, Traes_4DS_B8A5D78BD, TRAES3BF000600040CFD_g, Traes_3AS_4A308DDAA, Traes_2BS_3DFCD0ABC, TRAES3BF068900070CFD_g, Traes_4BL_0A8199503, TRAES3BF028200020CFD_g, Traes_5BL_0BC9BC40D,
Traes_5DS_B654B6AC8, Traes_7DL_1D232C2D7, Traes_7BL_68517E9411, Traes_2DL_195C166BE, Traes_5BL_67EA82CE61, Traes_7AL_F23E0C3EC, Traes_7BS_FF9F03B12, Traes_2DS_B4168D8AF, Traes_4BL_2CD9C3DDC, Traes_7BL_2477F046C, Traes_2BS_F0E2A9AEE, Traes_6BL_F4AF4CD45, Traes_4DS_17998FD50, Traes_5BL_3B3D8AFB0, Traes_4BS_86B854BD3, Traes_2DL_E8BCE5E27, Traes_6AL_7251A188A, Traes_7DL_4717B8071, Traes_5BS_AD4B22E19, Traes_2AL_77B113F15, Traes_4DL_BC04763DE, Traes_5BS_0CF174D11, Traes_5BL_F501C1974, TRAES3BF048500030CFD_g, TRAES3BF045500260CFD_g,
Traes_1AS_DA7EFB1F9, Traes_6AL_3256D82F6, TRAES3BF086300020CFD_g, TRAES3BF081300030CFD_g, Traes_6DL_E5B5F44FC, Traes_2BL_94872CC98, Traes_2BS_2DF6D06D5, Traes_5DL_612CAB51F, Traes_6DS_BB1658EE2, Traes_7AL_599A9DBA6, Traes_4BL_7DF486CA4, Traes_2DL_90D248123, Traes_1DL_C7C2228B7, Traes_6DL_3DDE4977B, Traes_4AL_1824336B8, Traes_1BS_C035089E3, TRAES3BF082800110CFD_g, Traes_4AL_8781901D4, Traes_5AS_04CAD6BB2, TRAES3BF040700040CFD_g, Traes_2AS_32BC175FD, Traes_2BL_7F24F8026, Traes_7AL_7AE3D8273, EPlTAEG00000009456, Traes_6AL_763EE2AED,
Traes_2DL_E58410BBC, Traes_5BL_298D4A0B2, Traes_1BL_763919FAC, Traes_4BS_1F1DD916C, TRAES3BF071300040CFD_g, Traes_2BS_00CD06118, Traes_3B_846FD1031, Traes_2BL_DA592DD43, Traes_4BL_2152C0D11, TRAES3BF030600020CFD_g, Traes_5BS_69D0FF34C, TRAES3BF051300040CFD_g, Traes_2AL_1FFCD8157, Traes_1AS_19878269E, Traes_1AS_D208E0905, Traes_5BL_879BE91E41, Traes_6DL_D7A4A51CE, Traes_1BL_0BF7D21D4, Traes_4AL_94BCE76E7, Traes_6DL_C240EC08A, Traes_1BS_37426DBD4, TRAES3BF116200180CFD_g, Traes_3DL_325474F3D, Traes_6AS_D537A116B, TRAES3BF003200110CFD_g,
TRAES3BF280200020CFD_g, Traes_2AL_07E23D33F, Traes_7DS_A27852D81, Traes_5DL_CEBA87E3F, Traes_2DS_B6F975D58, Traes_1AS_E774FAB9E, Traes_6AS_B728FCCE3, Traes_6DL_EB6020454, Traes_2BS_DDCEEE1DE, Traes_2BS_7C5E4A8F7, Traes_2AL_48CB2E2A7, Traes_5BL_FADBBD901, Traes_2BL_26EEE5400, Traes_4DL_46D673054, Traes_5BL_64352E290, Traes_1DS_550739F69, Traes_1AL_71B35E1B3, Traes_5AS_3A85F1C2C, Traes_4AS_677C1A17A, Traes_6AS_6612DF8D7, Traes_6BL_D08076F58, TRAES3BF007300560CFD_g, TRAES3BF037400020CFD_g, TRAES3BF063000030CFD_g, Traes_4BL_52E0F4F0C,
Traes_6AS_991B780D1, Traes_2AL_118C034CF, TRAES3BF035400080CFD_g, Traes_5DL_0684F4918, Traes_2BL_C06EB755A, TRAES3BF161200030CFD_g, Traes_1AL_197423E8E, Traes_3AS_AA474B823, TRAES3BF010400340CFD_g, TRAES3BF034200020CFD_g, Traes_1AL_D14E918FD, Traes_7AS_639FE7F61, Traes_6DL_3FAF7D4A9, Traes_4DS_7AEBA57EF, Traes_1BS_6892566AE, Traes_2BL_4973EC9D11, Traes_2DS_FA94FA8BC, Traes_5BL_F6419E9D0, Traes_3AS_2572C1790, EPlTAEG00000005937, Traes_3B_60A84CC91, Traes_5BL_9C3DE77C6, Traes_2AS_99FCA3B82, Traes_6AL_D5E318D47, Traes_2BL_C085E7F9A,
Traes_1AS_74635B7A6, Traes_3B_766420991, Traes_5DL_50BA3A036, Traes_2AL_4FD9964E5, Traes_1AL_904F85D72, Traes_6AS_E6DEE586C, EPlTAEG00000003382, Traes_3B_01C69700D1, Traes_5BL_316BF8190, Traes_4BL_96D26EBE3, Traes_6DS_D1A8AD644, Traes_5BL_8EE2EA39D, Traes_7DL_A640AF6D1, Traes_5BL_FFAC25A88, Traes_2AS_0F2464DE7, TRAES3BF010400400CFD_g, Traes_7DS_47B5A7FFF, Traes_5BL_D002E00F01, EPlTAEG00000009674, Traes_7AL_A4DF19560, TRAES3BF089900030CFD_g, Traes_2DL_6758F646D, Traes_1AS_4A4AF5B9D, TRAES3BF274200040CFD_g, Traes_6DS_5E37DA72B,
Traes_7BL_75AC97945, Traes_2AL_4B6EA8A53, Traes_2BS_075F12813, Traes_6DL_C5F05FFAD, Traes_3B_9E2101666, Traes_4DS_04FD1AFDB, Traes_2BS_CA0F39B3D, Traes_7DL_8048EE960, Traes_2DS_0A6BEF49D, TRAES3BF091100050CFD_g, Traes_7AL_E71884754, TRAES3BF012200010CFD_g, Traes_6DL_1CADA782C, EPlTAEG00000004055, Traes_2AL_6DBE53D62, Traes_2DS_30A56657D, TRAES3BF093600220CFD_g, Traes_5DL_4D0D7BCD0, Traes_1AS_7B084FDFA, Traes_2DL_6B984723A, TRAES3BF061300020CFD_g, Traes_7AS_46FE8D63E, Traes_6AS_0E9DAA34C, Traes_4DL_FD6DBA41D, Traes_2AS_8BAFE8B35,
TRAES3BF084300030CFD_g, Traes_2AL_6936D7DD0, Traes_2AL_3F1A87585, Traes_4BL_37745F287, Traes_7DL_3B8CB9B2E, Traes_7BL_2895AB042, Traes_4AL_F1CD6BBBC, TRAES3BF075200090CFD_g, Traes_2AS_7538F498F1, Traes_4DL_7AF6A39F5, Traes_2AL_E5172BD9D, Traes_7AL_A62B0137C, TRAES3BF052400010CFD_g, Traes_1DL_FB0D5284C, Traes_1AL_13FD67AF0, Traes_4BL_0ED171DF5, Traes_2AL_4C5981557, TRAES3BF071700010CFD_g, Traes_5BL_255FD7E3D, Traes_2DS_688B07E1E, Traes_2AS_09A2E7370, Traes_5DS_744DF4EE7, Traes_2BS_1AACEAB55, Traes_7DL_B8AD1C724, TRAES3BF115000170CFD_g,
Traes_5DL_D9C58C735, Traes_6BL_A029EA67E, Traes_1BL_58379F3C5, Traes_6DL_FD053E3A8, Traes_4BL_F8586F8071, Traes_6BL_83DE6DC09, Traes_7BS_17FF4A0EE, Traes_7DS_39B7D95C7, Traes_4BS_BF4E1D29E, TRAES3BF064500040CFD_g, Traes_3AL_10AC1767F, Traes_4BL_F8586F807, Traes_3AL_C49C38126, TRAES3BF060500360CFD_g, Traes_6DS_722E95799, Traes_7DL_494A7D0A8, Traes_5DL_2E82098EE1, TRAES3BF173900030CFD_g, Traes_1AL_7CF0EC31F, Traes_2BL_C4457E395, TRAES3BF069100060CFD_g, Traes_5BL_74102FAB5, Traes_5BL_A4F41E1AD, Traes_3B_248BB3C61, Traes_2AS_F763072DA,
Traes_7DL_D0FCBDA50, Traes_4DL_F9C8E490E, Traes_6DL_59ABDD919, Traes_2DL_D5E96F74C, Traes_3DS_FD284C851, Traes_7BL_67BD7284F, Traes_2BS_92A0A645C, TRAES3BF021100080CFD_g, Traes_2DL_4BB7B8281, Traes_4DL_613F637FE, Traes_4BL_7441A85D3, TRAES3BF090400080CFD_g, Traes_1DL_0B2F8C935, Traes_2BL_42429826D, Traes_6DL_B52A6C84E, Traes_4DL_459F0A715, Traes_7DL_285701187, Traes_2BL_05B652B96, Traes_4DL_51578EF17, Traes_4AS_A089892CC, Traes_7DL_7AB1032F2, TRAES3BF023400040CFD_g, Traes_5DS_60405F11E, Traes_2BS_510BCDA5A, Traes_3AL_7B579CC12,
Traes_2BS_B8359978A, Traes_5DS_CCC7123EC, TRAES3BF064700080CFD_g, Traes_7DL_E5A561DC3, Traes_6DL_A3FDFA9FB, Traes_7DL_728D6C95C, Traes_2BS_61ABF440D, Traes_5BL_EA4282F09, Traes_5DL_25EEE2260, TRAES3BF160000010CFD_g, TRAES3BF128500120CFD_g, Traes_2BL_3A840DB921, Traes_3AS_630A1A38A, Traes_7BL_5BDBE4D50, Traes_7DS_CFC8148F01, TRAES3BF061500110CFD_g, Traes_5AS_ED2C37D8C, TRAES3BF168900070CFD_g, Traes_2AL_ABDE8A1E1, Traes_5DL_4D9BA79EF, TRAES3BF007500030CFD_g, Traes_5BL_DD85571B0, TRAES3BF090100040CFD_g, TRAES3BF024700070CFD_g, Traes_7DL_6BD95FEAB,
Traes_6AS_F9782BB9F, Traes_1DL_1B66F6277, Traes_2DL_BCC68F926, Traes_2BL_6B41CD67F, Traes_4DL_E64030CDF, Traes_5BL_B55C18B26, Traes_2DL_9F9A0D041, TRAES3BF020300060CFD_g, Traes_5BL_6C2CEA32D, Traes_2BS_1BA4D61A5, TRAES3BF115600260CFD_g, Traes_5BL_630B8A0B9, Traes_2AL_5744581B5, Traes_1AS_9C7D88AFB, Traes_6DS_005750CA1, EPlTAEG00000000197, Traes_3AS_0887D5EC6, Traes_5BS_80242E7D6, Traes_2DL_F114B3730, Traes_2BS_FCA111C091, Traes_4DL_4C0CF2E03, Traes_2AL_AD5CC7BD0, Traes_2BL_868458B83, Traes_5DL_E0852E7B5, Traes_2AL_FA3E7C60B,
Traes_4BL_0DE363839, Traes_4AL_A31FAA0D8, TRAES3BF006600020CFD_g, Traes_7DL_A144D37CC, Traes_4BL_E7D3CCD49, Traes_1AL_4354DDEED, TRAES3BF116200170CFD_g, Traes_2DS_1B8934289, Traes_4DL_20A5B33BE, Traes_7DS_549EA85F2, Traes_4DL_13ECFFD93, Traes_2DS_9A99C3160, Traes_4BL_45A52D227, Traes_7DL_7511EEEC2, Traes_5DL_4848855FE, Traes_5BL_0333145DD, Traes_4BL_CB7BBC8A1, TRAES3BF028500070CFD_g, Traes_2DL_57283FFC8, TRAES3BF064000020CFD_g, Traes_1AL_AE350865F, TRAES3BF032200020CFD_g, Traes_5BL_1BC25D0F3, Traes_5BL_9AAEF9581, Traes_4BS_E79CB87B7,
Traes_2AS_BA84CB1C8, Traes_1AL_A670FC1B3, EPlTAEG00000008617, EPlTAEG00000007481, TRAES3BF048800080CFD_g, Traes_5DL_E09100E9D, Traes_7DL_EC9DA9A4E, Traes_7BL_C3C7EA5AF, Traes_6AL_DA968B107, EPlTAEG00000004632, Traes_4AS_5C12E744E, Traes_7DL_C7C46033E, Traes_2BS_B39518F8F, TRAES3BF061200040CFD_g, Traes_2DL_D01309E97, Traes_5AL_9034AB386, TRAES3BF064500060CFD_g, Traes_4BL_639DA8A26, TRAES3BF013000030CFD_g, Traes_2AL_4B06CBDD6, Traes_6AL_D10C70707, TRAES3BF026700010CFD_g, Traes_5BL_E4BE45756, Traes_7DL_2DCC36584, Traes_2DS_5CE0A969D,
EPlTAEG00000007853, Traes_5BL_96511D473, Traes_7DL_98846F89F, Traes_5BL_44E9CA5DC, Traes_2DL_16FEE6F52, Traes_5DL_9DC4F750A, Traes_2BS_019FCAD9B, Traes_1AL_6C6E11E9B, Traes_6AL_E9693C7F1, TRAES3BF044000050CFD_g, Traes_4BL_D6FE75715, Traes_7DS_9DF85403B, Traes_5DL_FDEC8A00B1, Traes_4BS_35F8C45F6, Traes_5DL_A8BEFB5BB, Traes_2BS_72421CA2B, Traes_3AS_0CD56F04D, Traes_1AS_92A698B19, TRAES3BF074200080CFD_g, Traes_4DL_9EA9CCB67, Traes_6BL_C8ED6D1AF, TRAES3BF058100050CFD_g, TRAES3BF060400240CFD_g, Traes_3AS_BF0A360A1, TRAES3BF024600030CFD_g,
Traes_2AL_4DCD06BE9, TRAES3BF028200060CFD_g, Traes_2BL_C32D30AF6, Traes_3AL_0BF91B735, Traes_7DL_916158863, TRAES3BF010400480CFD_g, Traes_2BS_BE3DD454A, Traes_1BL_930E75040, Traes_2DS_9721B4EA5, Traes_2BL_EDCA7BB08, Traes_2DS_981F332F2, Traes_2BL_B6126D9A7, Traes_2BL_7B501C41D1, Traes_6AS_57E2B2AA2, TRAES3BF067800120CFD_g, Traes_3AL_8A3E89EE7, Traes_5BL_3D2A3CDD6, Traes_4DL_7564D43A91, Traes_2BL_3EB1B6A74, Traes_3B_851A30020, Traes_2AS_37A335CE4, Traes_4BS_292998768, Traes_7DL_3D00F89CD1, Traes_2DL_CC6199CE5, Traes_4AS_F238AFB04,
Traes_7AL_B1817743E, Traes_1AL_AA9CA2E2A, Traes_7AL_BEC685E7D, Traes_4DS_FA4454E51, Traes_2DL_52968051E, TRAES3BF035200120CFD_g, TRAES3BF084200030CFD_g, EPlTAEG00000005784, TRAES3BF179600020CFD_g, Traes_1AS_EE6283EB8, Traes_1BS_2B06BFFD4, Traes_7DS_79E9F82AA, Traes_3B_47C2F5C25, TRAES3BF044100070CFD_TG, TRAES3BF061700030CFD_g, Traes_3AS_E5468D083, Traes_1DL_70A58347A, Traes_4AL_70F41757C, Traes_2BL_9A2BFD5E3, Traes_2AS_99701FED8, Traes_2DS_CC0A98FBC, Traes_7AL_ADAC59D80, TRAES3BF081700020CFD_g, Traes_7AL_662851598, Traes_5DL_327C5EBE2,
TRAES3BF176600020CFD_g, EPlTAEG00000004018, TRAES3BF082100050CFD_g, Traes_4AS_AE5175DD9, Traes_4DS_4616C686D, Traes_2BL_F7B8967E3, Traes_1AS_CE4DDD294, Traes_2AL_30692AE33, Traes_1DS_51F0B3424, Traes_6DS_564251296, Traes_6AS_3848A9A73, Traes_5BL_5D5C7DAD2, Traes_6AL_23B52547C, Traes_7DL_300C570AD, Traes_1BS_A796D1236, Traes_7DS_43B1D294B, Traes_5BL_D8B1C67B3, Traes_4BS_C5E955BD1, Traes_4AL_FABDF4EDA, Traes_7DL_6D3662D48, Traes_4AL_128D87047, TRAES3BF013300080CFD_g, Traes_4BL_598C0826B, Traes_7DL_1074E21D6, Traes_4AL_64F21B195,
Traes_5BL_FFF5B18E1, Traes_5DL_7C5517ADE, Traes_2AL_CDA5C4E63, Traes_4DS_675275150, Traes_1BL_6B1921EE7, Traes_2AS_6BC67DD45, Traes_5BL_903FF6CF5, Traes_4BS_B2A83446F, Traes_6AS_5B414F54C, Traes_7DL_5B940CE74, Traes_2DL_124BF9CB4, Traes_7BL_533AAED39, Traes_6AL_29B8397E8, Traes_2AS_B1F888C12, Traes_5BS_206B7598C, TRAES3BF025000020CFD_g, TRAES3BF048400050CFD_g, Traes_5BL_4B55FFD72, Traes_6DL_16279F989, Traes_5BL_E207434E3, Traes_5BL_378490F38, Traes_2AS_27CF906B9, Traes_2DL_8ABC5346E, Traes_2BS_E89B83A0B, EPlTAEG00000006612,
TRAES3BF013300070CFD_g, Traes_1DS_71FC77DBB, Traes_7DL_946F0EBBA, Traes_2DL_4C01B6E0D, TRAES3BF029500010CFD_g, Traes_6DS_FB434BB3C, Traes_2DL_7EC8EB857, Traes_4BS_013AC580B, Traes_5BL_2C5D43B13, Traes_7AS_8FB9704D9, TRAES3BF096800050CFD_g, Traes_1BL_C86F8C02A, TRAES3BF089800040CFD_g, Traes_1DS_F68C7B61E, Traes_1BL_D4840E036, Traes_1BL_52BE9AC10, Traes_1AL_589900728, Traes_5BL_4189EA490, TRAES3BF048700100CFD_g, Traes_7AS_7F024E361, Traes_6BL_68945C40C, Traes_7AS_253CD9243, Traes_2AS_C4507FF58, TRAES3BF128300020CFD_g, Traes_2AS_32442A60C,
Traes_1DL_D8B0B1921, Traes_1BL_FE64E1156, Traes_4DL_2E9CE89D9, Traes_4BS_CF10E79D3, Traes_6AL_34DB986AA, TRAES3BF181300040CFD_g, Traes_3AS_45C7AACB0, TRAES3BF152700010CFD_g, Traes_6DS_89224B2D5, Traes_1DS_E18E3A0AA, Traes_7DL_95B12DA9A, Traes_4AS_164F2FC6C, Traes_2BS_8F9707FE2, TRAES3BF026300020CFD_g, Traes_2AL_E007C4739, EPlTAEG00000004627, Traes_6DL_D1A5ADC16, Traes_5BS_F3CAAB18F, Traes_5BL_B8A381B43, Traes_7AL_D86200BB1, Traes_6AS_96144E9A3, Traes_5AS_A8914019D, Traes_5AL_1F4EF559C, Traes_2DL_8BE95C4CB, Traes_6AS_1EE66DC0D,
Traes_1BL_A0015AEEF, Traes_4AS_296775EE4, Traes_7AL_158E31A67, Traes_6BL_A82EC4618, Traes_7AS_07B4F6D56, Traes_6DL_5E7B1EA4D, Traes_5DL_D14ED05B6, Traes_4AL_C6477BBAA, Traes_1BL_08309EDEA, Traes_4DS_D5D87D5E7, Traes_4DS_572E5C579, Traes_4DS_60E7A8D88, Traes_1AL_1D8244B27, Traes_5DL_AB1CA60FD, Traes_2BL_691925EC1, TRAES3BF082800050CFD_g, Traes_5BL_CDAFBCB9E, Traes_2BS_486CB3314, Traes_4AS_CEFE8D1B9, Traes_5AL_3569586F4, Traes_5BL_61E22E49C, Traes_3AS_2B0C4B080, Traes_6AL_7DD1D409A, Traes_4BS_8D99FAB9A, Traes_5DL_B0E5170D4,
Traes_7BL_68F99432A, Traes_2BS_CA02DC5B2, TRAES3BF054200030CFD_g, Traes_5BL_68C50B3B5, Traes_1AL_1BE23E937, Traes_1DS_A0CB8AE12, Traes_1BS_05948C723, Traes_5BS_F51F454B1, Traes_4DL_FE768E3F2, Traes_1DL_7CA429F54, Traes_7AS_018972013, TRAES3BF110700030CFD_g, Traes_5DL_2A0F00A38, Traes_4DL_79894F67E, Traes_6DL_917D35DED, Traes_1DS_818B903D7, Traes_4BS_B7F411B07, EPlTAEG00000008987, Traes_4DL_E50C77AEC, Traes_7AL_2C24BDBF3, Traes_7DS_E1A2C94BA, Traes_7AL_8895EDF48, Traes_7AL_C6434FE8D, Traes_4BL_91271B91E, Traes_1DL_F0104E45E,
Traes_4BL_C14D8FA9B1, Traes_2AL_CE06F37FB, Traes_1AS_DDCFD17E5, EPlTAEG00000009281, Traes_5BL_684691E61, Traes_4AL_8261340A1, EPlTAEG00000005015, Traes_2DS_E6705A7AF, Traes_1AS_318C6D156, Traes_4BS_7C4CA591A, Traes_1AL_029033BAF, Traes_5AL_2601E5FF4, Traes_2DL_2E941BCE8, Traes_4BS_AD4D5EABC, Traes_4BS_06DC8C269, Traes_7DL_F27D960A9, TRAES3BF114600030CFD_g, TRAES3BF030500070CFD_g, Traes_1AS_2A0BF0875, Traes_4DS_DFB744C81, Traes_6BL_CCCC75EB31, Traes_2BS_C94BD2E9F, Traes_2DS_7A6AC6376, Traes_7BL_537AD0B0C, Traes_6AS_CC5E41F10,
Traes_2BL_D9809B817, Traes_2DL_7DD4A39D4, Traes_4DL_1005826D8, Traes_4DS_AFE4F1440, EPlTAEG00000000918, TRAES3BF023500010CFD_g, Traes_6DL_A2F962052, Traes_2BS_7CBF55D5C, TRAES3BF168400330CFD_g, TRAES3BF065100030CFD_g, Traes_2BS_C1FFCFF3E, Traes_1BS_B47CA2FE6, Traes_2AS_3A14BBA07, Traes_4DL_6B5E74540, Traes_6BL_4A7D479DB, Traes_5DL_872BFB63D, Traes_2AL_B91DD4BF7, TRAES3BF111600210CFD_g, Traes_7DS_4AF5C695F, TRAES3BF053000010CFD_g, Traes_4AL_0CF5CE911, TRAES3BF075200030CFD_g, Traes_1AL_738358449, Traes_6DL_C96E2AD60, Traes_6BS_65AC9B359,
Traes_4AL_AEEF11733, Traes_6BS_BA6906958, Traes_6DS_3F20879F8, Traes_2BS_0083D53CA, Traes_1AL_4F3CAE982, Traes_2AS_3354BF4FF, TRAES3BF138600040CFD_g, Traes_6AL_92449EE7C, Traes_5BL_C152AE1EA, Traes_2DL_D55F0FC5F, Traes_5BL_EFB550AE3, TRAES3BF098800070CFD_g, Traes_4AL_4F0F8EB79, TRAES3BF067100010CFD_g, Traes_1DS_08CFF7DB4, Traes_7DL_C124A8690, TRAES3BF180700010CFD_g, TRAES3BF008100010CFD_g, Traes_2AL_F83C1236C, Traes_6BL_8F8B4C47F, Traes_6DL_7B2EC9B84, Traes_5BS_D0F88D077, TRAES3BF074200060CFD_g, Traes_5BL_4FF2C7B941, Traes_7AL_4A518CDE1,
Traes_4AS_F1F72C66C, TRAES3BF086500040CFD_g, TRAES3BF055400010CFD_g, Traes_5DL_9FC8D3ECC, Traes_5BL_763F3FEA8, Traes_7BL_65E77242D, Traes_2DL_01189E0ED, Traes_4AS_F8DB6475B, Traes_1AL_2BDE8939B, Traes_6AS_69A0BEB68, Traes_4BL_58D8AC69C, Traes_5DL_5AD09CAAB, Traes_3AS_AD77679E2, Traes_5BL_60D1A74BA, Traes_6AL_87B0AE20A, Traes_5DS_E47DDEE72, Traes_4DS_9F0773CB0, Traes_2AS_33FC65871, Traes_6DL_C00712716, Traes_6AS_88F0CBEC0, EPlTAEG00000003367, Traes_5AS_268D29356, Traes_7BL_519D7906F, Traes_5BL_25770C66C, Traes_4AS_3091DDF0C,
Traes_7DL_CE6909331, Traes_7AS_B4593FBFF, TRAES3BF168900040CFD_g, Traes_7AS_40984D058, Traes_4AS_A0CE022D5, EPlTAEG00000005186, Traes_4BL_F6A0E1CCB, Traes_1DL_513966E46, Traes_1BL_A5CC574CF, Traes_6AL_1B43FE620, Traes_2BL_A3228F565, Traes_7DS_FB01AD412, Traes_4BS_40C405125, Traes_2BL_68DFAC8E6, Traes_2DS_8A6C4EC25, Traes_1AL_43C49D143, Traes_2BL_D4386368B, TRAES3BF058700020CFD_g, Traes_4BS_BE77F8640, Traes_2AL_7D153BBBC, Traes_5BL_4404AA78D, Traes_6AL_E321E35A0, TRAES3BF003100020CFD_g, TRAES3BF115300010CFD_g, Traes_6AS_08ADDC621,
Traes_7BS_8C0C58C34, Traes_6DS_D16DEECCB, Traes_3AL_77E3592B2, TRAES3BF102200010CFD_g, Traes_4DL_DA899F344, Traes_6AS_F10B21F26, Traes_7AS_AEBBB2DDE, Traes_5DS_3C8141FE3, Traes_6AL_D398D5BF3, Traes_2AL_365E06C30, Traes_7AL_14EB93732, Traes_2AS_BF6826BCC, Traes_4DS_C7A830CDF, Traes_5DS_3F3E676CF, Traes_4BS_081F0E7CA, Traes_7AS_61A0B12F2, Traes_4AS_9ECDC8629, Traes_7BL_53AA25AA1, Traes_6AL_CECA03D93, Traes_5BS_7F2839FD4, Traes_4BL_7FC8FF797, Traes_5BL_3E7812C78, Traes_7DL_9A558BB33, TRAES3BF061100070CFD_g, Traes_6AL_35D97E777,
Traes_5BL_051B31854, Traes_2AL_A38FEE372, Traes_2DL_2A2700EEE, Traes_7DL_57233932C, TRAES3BF062500100CFD_g, Traes_3DS_92C9B2651, Traes_4BL_87A0339AD, Traes_2BL_0E81732BD, Traes_2DL_C0FF8F111, TRAES3BF061500070CFD_g, Traes_5DL_D994DF96F, TRAES3BF171500060CFD_g, Traes_5DS_1BE0927E1, Traes_7BL_3998DF2E9, Traes_1DS_6986ED5F8, Traes_5DS_E56D65703, Traes_4AL_4C64FD46E, Traes_5BL_C2D4F19B1, Traes_6BS_6BED3CB2C, Traes_7BS_536E0C72C, Traes_4AL_3A009739E, Traes_1AL_36750809D, TRAES3BF031200070CFD_g, TRAES3BF026300060CFD_g, Traes_1BS_51D0630EC,
Traes_5BL_8C2F32515, TRAES3BF173900010CFD_g, Traes_5AL_4EBA82A84, Traes_4DL_06F8A6090, Traes_1BL_5AEE95D4C, Traes_4AS_2C38A16A4, Traes_7AS_7404ED04E, Traes_2BL_ADA6E311B, Traes_1DS_F2D6A9A11, Traes_2AS_F4E40451C, Traes_5BS_A6493B41C, Traes_2AL_90DC433FE, Traes_5BS_ECB15B15A, Traes_6AL_D6045E37C, Traes_5AS_B34E79E8E, Traes_1AL_FEB1460B9, Traes_4BL_527FF3DD8, Traes_2DL_24709EE43, Traes_5DS_026836070, Traes_2DL_54095DA5D, Traes_6DL_17B0784C6, Traes_2AL_50688E13F, Traes_1AS_98C93EBA5, Traes_4AL_E9B779879, Traes_2BL_F388166D7,
Traes_4AL_55FE42832, TRAES3BF277000010CFD_g, Traes_1AL_13E5810F4, Traes_2AS_3D20692B8, Traes_2DL_24AC7EC8A, Traes_1DL_E278BF6A8, Traes_6AS_FA1AECDAD, Traes_2BL_FC0F8A3DC, Traes_1AS_F4697DFFA, Traes_1AL_F7D3D18D3, Traes_4AS_45B3A61CD, Traes_4BS_3EB157F4C, TRAES3BF160900010CFD_g, Traes_7DL_E638906EF, EPlTAEG00000007804, Traes_6BS_1F35A5BB9, Traes_5BL_0B5C0ACAC, TRAES3BF075800120CFD_g, Traes_5DL_2724CC6DA, Traes_6DS_9A2599CC3, Traes_4AL_2A9642918, TRAES3BF014300010CFD_g, Traes_4BL_E8455EAE4, Traes_5BL_9DD83DB7C, Traes_3DL_E4F104BBA,
Traes_5DL_C617B7ACB1, Traes_1DS_EA5DED723, TRAES3BF117700050CFD_g, Traes_1BS_CD0B11493, TRAES3BF018200050CFD_g, TRAES3BF001600020CFD_g, Traes_5DL_47448F729, Traes_2DL_600A952E5, Traes_5DS_EF247BD30, Traes_5BL_766642772, Traes_4DS_F311D64BE, Traes_7DL_3CA55A18E, Traes_5DS_1FCF024CE, Traes_6AL_FBE0A3EDE, Traes_1AS_C64D8E678, Traes_1DS_5834A7E14, Traes_6BS_C730D1DDD1, Traes_7AL_76159C6DA, Traes_3B_3B6A8DEEF, Traes_5DS_E9FD09B0F, Traes_2DS_F43C1EB35, Traes_3B_420994D45, Traes_3B_67FEFCB2E, Traes_7BL_513058048, Traes_4BL_3A819B961,
Traes_5DL_F358F3654, Traes_2BL_ECAED9384, Traes_2BL_5571ED7E8, TRAES3BF044300010CFD_g, Traes_4BL_C69F7958D, Traes_2AL_1F0D54C41, Traes_4BS_56252C30D, Traes_6BL_017F7FCF8, Traes_2AL_A3FFDB90F, Traes_4AS_BBC136415, Traes_2DL_2169EBB35, TRAES3BF022100060CFD_g, Traes_2BL_07974A6FC, TRAES3BF128400010CFD_g, Traes_1BS_FD4687509, TRAES3BF027800020CFD_g, Traes_2DS_0FA33AD8B, Traes_7DL_484FDBEF3, Traes_5BL_3285D19B9, Traes_4BL_57470B35A, Traes_4AL_E76E29A33, Traes_6DS_324A6471E, TRAES3BF112100020CFD_g, Traes_2DL_E37ECDD6E, EPlTAEG00000001319,
Traes_6AS_F7D7B9DAF, Traes_2AL_771E5F392, Traes_2DS_C69824B98, Traes_2AL_7FCA97D1B, TRAES3BF049200010CFD_g, Traes_2AL_B21EABE42, Traes_2DS_795D042B8, Traes_2DS_889AD168A, Traes_5BL_F3F335A3A, Traes_6DL_ECAA4E26E, Traes_5DL_714CCB5BC, Traes_3AS_6AD1F4D961, Traes_2AS_214CED2FD, Traes_4BL_9717C3023, Traes_5DL_7D9899A98, Traes_4AL_5BA56D723, TRAES3BF010400370CFD_g, Traes_7DS_304EAFD6B, TRAES3BF234900020CFD_g, Traes_6DS_E244C909D, Traes_6AL_D50E09BFC, Traes_1BL_2F81128A3, Traes_2BS_18DD07E6B, Traes_5AL_F3240E77E, Traes_2AL_5BDE410D1,
Traes_4DS_E4D772840, Traes_3DL_EF5930ACB, Traes_2BS_2BADB9AFD, Traes_6AS_658FD4BB5, Traes_4AL_DF2454E0F, Traes_6AL_F924ED809, Traes_5DL_0F6643552, Traes_1DL_163F89596, Traes_1BL_57BAD3C3C, Traes_4DL_11DB5BE38, Traes_5BL_16BBA3CD1, TRAES3BF059400010CFD_g, Traes_5BL_111B47D32, Traes_4DL_82BC827A6, TRAES3BF090300110CFD_g, Traes_4AS_513C1C166, Traes_3B_E9038FDD0, Traes_1AS_A51A55BB8, Traes_2AL_CF41123D7, Traes_6DL_B7FB8A787, EPlTAEG00000004108, Traes_5BL_AFCE57505, TRAES3BF021600080CFD_g, TRAES3BF090300150CFD_g, Traes_4DS_EF0ED3E00,
Traes_7AS_472AE172A, Traes_2DS_64C1160C5, Traes_1BL_B34FCB150, Traes_5DL_5B9166488, Traes_4BL_7FF8CB2B4, Traes_5AL_CCA4BF69F, EPlTAEG00000000253, Traes_5DL_090EC5EF4, EPlTAEG00000001246, Traes_4BS_97B8F7D82, Traes_5BL_F5F93898F, Traes_5BS_89407615E, TRAES3BF025200020CFD_g, Traes_4AS_8F7EA01382, TRAES3BF113100040CFD_g, Traes_2BS_F2410FE2C, TRAES3BF044400080CFD_g, Traes_4AL_B800A1CB6, TRAES3BF091300090CFD_g, Traes_4BS_EEF0FE73E, Traes_6AS_1461C9EC1, Traes_4DS_F484B1A35, Traes_5BL_3882BC657, Traes_1AS_DF6E8A48B, Traes_6DL_6AEB2A3DF,
Traes_7AL_28C9FA3AC, Traes_6AS_F57539CCC, Traes_3DL_F7DDDFC5D, Traes_5BL_579A6892D, Traes_2DS_3CC5F156F, Traes_6AS_16258575A, TRAES3BF036000110CFD_g, Traes_2BL_D0C7517E1, Traes_2DS_FFD464774, Traes_7DL_7F367A3F5, TRAES3BF168400030CFD_g, Traes_4AL_4D2B2F4F8, Traes_3AL_8FD4F0E98, EPlTAEG00000006942, Traes_5BL_1923931ED, Traes_5DL_F13C5B5C6, Traes_4BL_C980B29B5, Traes_2DL_681F9749E, Traes_4DS_7AD87200E, Traes_5DS_42A1A9BAA, Traes_6BL_804978C0C, Traes_4AL_5F2CDF7C7, Traes_4BL_545A5716E, Traes_7AS_2E34BE24F, Traes_1BS_5E15FE346,
Traes_4BL_D4065CF2F, Traes_3DS_CEB6ACFB1, Traes_4BS_2BDEF5A53, Traes_2DS_970A1A8BC, Traes_2BL_DE440A9EC, Traes_2BL_1DDA04B3E, TRAES3BF019000160CFD_g, Traes_2AL_4199CA92D, Traes_6BL_A8D141E69, Traes_4AL_482E04413, Traes_6DL_6BBA963FA, Traes_4AL_C04AC0228, TRAES3BF044100060CFD_g, Traes_7DL_8E0F29CAE, Traes_3B_DF8816636, Traes_2AL_0B490D7DD, TRAES3BF168400140CFD_g, TRAES3BF033800010CFD_g, Traes_7DL_7C5EAB9C9, Traes_4DS_5D1703973, Traes_5DS_C431B9881, Traes_1AS_E56988F6D, Traes_6DS_A288F7084, Traes_1BL_7CD8883D4, Traes_2AL_0EFC246E71,
Traes_5BL_FC28DECD0, Traes_7DS_EFB144315, Traes_4BL_63129F6EA, TRAES3BF028200010CFD_g, Traes_2DS_4DE8A013B, TRAES3BF117900030CFD_g, Traes_7BS_E891DDB52, Traes_2BL_8841970C1, TRAES3BF011100070CFD_g, Traes_3DS_FB009D102, Traes_3DL_71C489A10, TRAES3BF074400050CFD_g, Traes_2BS_56373D360, Traes_6BL_839852A89, TRAES3BF060500130CFD_g, Traes_5BL_826E2E0EE, Traes_6DL_CE24C9379, Traes_2BS_28B8447B8, Traes_7AL_44086C56B, TRAES3BF051400040CFD_g, Traes_5BL_2A5B86915, Traes_1BL_DA7D41157, EPlTAEG00000002485, TRAES3BF041400040CFD_g, Traes_6AL_A107843EF,
Traes_5AL_6FF5E7E6F, Traes_5BS_BF5070D85, Traes_4BL_B3A1B8342, Traes_2BS_372400B94, Traes_1DS_2E29C7B7D, Traes_1AL_13D941112, Traes_2AS_740F4E75D, Traes_7AL_7637B6705, Traes_5DL_6669993AB, Traes_2AS_E826C62BB, Traes_2BL_C6FFC7F02, Traes_7AS_109D0BF06, Traes_2DL_FC74EA333, Traes_7BL_B473BE1A5, Traes_7BL_FF38849A6, Traes_6AL_182AC0B59, Traes_4BS_E17A35753, Traes_2AS_44A499261, Traes_1BL_1EEF9FE0F1, TRAES3BF081500060CFD_g, Traes_6AS_82FC3A809, Traes_5DL_3F362E9A5, Traes_7AS_71E506BAE, Traes_1BL_3FA6D696E, TRAES3BF137900040CFD_g,
Traes_2DL_3B351BA27, Traes_4DS_4D166CAB5, Traes_3AL_6FF9B30DA, Traes_1AL_B14164599, EPlTAEG00000000023, Traes_7DL_34B352267, TRAES3BF171500020CFD_g, TRAES3BF074800010CFD_g, Traes_6DL_5BE701A64, Traes_7DS_E1BAD4250, EPlTAEG00000000756, Traes_7BS_81485DF36, Traes_3DL_42363361B, TRAES3BF021300010CFD_g, Traes_1BL_18F13772C, Traes_1BL_31507DE91, Traes_1DS_B84467B9B, Traes_4BL_6D8564E44, Traes_2AL_421E9BA7A, Traes_5DS_13C2391DC, Traes_3AS_AA00EC7CA, TRAES3BF033000020CFD_g, Traes_5DL_75A33BF74, Traes_6AL_1AB37C53C, Traes_4AL_BF03B5E09,
Traes_3AS_13C53D119, Traes_6BL_C64C879EF, Traes_1AS_EB5BF274F, Traes_1DS_F1A1BFDA2, Traes_4BL_22938FE65, Traes_5BL_2A85E0C6C, Traes_1DS_92A7B09F2, Traes_3DS_2928EA9F5, TRAES3BF043700020CFD_g, TRAES3BF273600010CFD_g, Traes_2BL_B6C152F8D, EPlTAEG00000005087, Traes_4AL_93F44F20D, Traes_1BL_E50F984F4, Traes_1AS_E700FE9D9, Traes_7BL_AEF6873D9, Traes_1DS_366988061, TRAES3BF011100010CFD_g, Traes_1AS_462C8AC79, Traes_6DL_CF376E046, Traes_6AL_01FB8865C, Traes_2BS_1D9B50C19, Traes_5AL_CD8AEA412, Traes_6AL_6C04F90EB, Traes_1AL_9E31A97A4,
Traes_5AS_F4290A5DD, Traes_2BL_E05A72156, Traes_5DL_7B1A9F025, TRAES3BF272900020CFD_g, Traes_4BL_8BE3C5B6A, Traes_2AS_95DDAA73B, Traes_5BL_4991A5929, Traes_1BL_85454BC77, Traes_5BS_F6294ED5B, TRAES3BF084900050CFD_g, Traes_1BS_C2166CFB6, Traes_5BL_0702EF585, TRAES3BF273300080CFD_g, Traes_1AS_6CACE309E, Traes_5BS_87E15878D, Traes_2BL_71E5A51B0, Traes_6AL_0A83F4D11, Traes_6AL_9354B9BF51, Traes_4AL_766B299B11, Traes_4DS_83BA620C6, TRAES3BF008300070CFD_g, Traes_2DS_FD31C0778, Traes_7DL_3F49AF0E1, Traes_5DL_0FE07B4F4, Traes_7DL_4DAF6ADBB,
Traes_2BS_0C816ED05, TRAES3BF054800030CFD_g, Traes_5BL_AF594CF74, Traes_6BL_EB62B28F2, Traes_7AL_61D317A85, Traes_4BL_E7A3776D6, Traes_1AS_CFF61674E, TRAES3BF057800030CFD_g, Traes_2DL_7FCE012A2, Traes_7AL_00B01AD13, Traes_4BS_C81FF7679, Traes_6DS_7AEF89EBA, Traes_6DL_DCE337D09, Traes_2BS_ADDECA43A, Traes_4BL_A7EB1D5BE, TRAES3BF026700040CFD_g, Traes_4BS_9EB135CC8, Traes_4AL_6752FAFB9, Traes_1AL_2345442A1, Traes_4BS_DA552798D, Traes_1BL_1C9DFF36A, Traes_4AL_B90EFBE3E, EPlTAEG00000007274, Traes_4AL_1746858CF, Traes_5DL_2C36AA365
